Organism: Paenibacillus pasadenensis. Proteins placed by automatic annotation (unreviewed entries).

Sub-pathway: allantoate from (S)-allantoin
Step 1 of 1: allantoinase (EC 3.5.2.5). Genes: allB (B8V81_1683, A0A2N5NAT0)
  (S)-allantoin + H2O = allantoate + H(+) [RHEA:17029]

Pathway: (S)-allantoin degradation (nitrogen metabolism) in Paenibacillus pasadenensis.
